Organism: Tarenaya hassleriana
Source: PlantRegMap (part 4 of 5)
Method: promoter scan with the factor's binding motif, no further support

Genes with the motif in their promoter, continued:
LOC104800517, LOC104817883, LOC104812487, LOC104820451, LOC104805647, LOC104800743, LOC104812480, LOC104807252, LOC104824240, LOC104821580, LOC104799909, LOC104820226, LOC104804779, LOC104801539, LOC104807102, LOC104810829, LOC104814224, LOC104815682, LOC104802633, LOC104808697, LOC104811454, LOC104816184, LOC104805408, LOC104799424, LOC104800236,
LOC104820148, LOC104809293, LOC104808265, LOC104813482, LOC104816755, LOC104820523, LOC104812725, LOC104818308, LOC104802142, LOC104820894, LOC104826521, LOC104827017, LOC104826771, LOC104804130, LOC104808169, LOC104800363, LOC104813576, LOC104822393, LOC104818220, LOC104823457, LOC104826025, LOC104819084, LOC104816194, LOC104814738, LOC104802575,
LOC104802934, LOC104820650, LOC104817150, LOC104823173, LOC104803927, LOC104819719, LOC104802449, LOC104804409, LOC104815753, LOC104816025, LOC104807186, LOC104809836, LOC104821363, LOC104811162, LOC104799079, LOC104825236, LOC104813926, LOC104822382, LOC104819335, LOC104822988, LOC104816632, LOC104814349, LOC104826525, LOC104802377, LOC104822954,
LOC104815557, LOC104810386, LOC104819763, LOC104805583, LOC104816572, LOC104801982, LOC104826814, LOC104803816, LOC104817527, LOC104800434, LOC104817369, LOC104815948, LOC104807932, LOC104820645, LOC104798508, LOC104811462, LOC104820057, LOC104826897, LOC104803033, LOC104823136, LOC104813336, LOC104816075, LOC104826184, LOC104802543, LOC104824766,
LOC104801140, LOC104824388, LOC104821959, LOC104809735, LOC104815264, LOC104811532, LOC104805130, LOC104812150, LOC104814819, LOC104824655, LOC104809934, LOC104821550, LOC104808887, LOC104821856, LOC104813301, LOC104818061, LOC104827277, LOC104825834, LOC104814093, LOC104802346, LOC104802922, LOC104820879, LOC104816270, LOC104811684, LOC104807551,
LOC104801097, LOC104826794, LOC104803401, LOC104826023, LOC104800524, LOC104806499, LOC104807830, LOC104825567, LOC104808262, LOC104822418, LOC104821103, LOC104809367, LOC104813883, LOC104800843, LOC104808709, LOC104808020, LOC104804456, LOC104815876, LOC104803842, LOC104825178, LOC104800572, LOC104818881, LOC104809956, LOC104801767, LOC104810280,
LOC104812335, LOC104827064, LOC104819149, LOC104824444, LOC104817189, LOC104814650, LOC104809820, LOC104804819, LOC104818892, LOC104808538, LOC104798557, LOC104806151, LOC104801194, LOC104826156, LOC104802812, LOC104821018, LOC104804309, LOC104826275, LOC104800176, LOC104823066, LOC104814209, LOC104819129, LOC104802155, LOC104822137, LOC104815960,
LOC104823307, LOC104802489, LOC104822047, LOC104800173, LOC104822343, LOC104806360, LOC104824820, LOC104820568, LOC104826920, LOC104811257, LOC104824092, LOC104801327, LOC104805023, LOC104814540, LOC104806025, LOC104810257, LOC104810261, LOC104809438, LOC104799097, LOC104814486, LOC104818402, LOC104826685, LOC104821323, LOC104812145, LOC104804856,
LOC104817888, LOC104827696, LOC104825790, LOC104812913, LOC104814637, LOC104812081, LOC104807592, LOC104806662, LOC104810992, LOC104825283, LOC104811390, LOC104800538, LOC104799990, LOC104823005, LOC104822103, LOC104812584, LOC104807001, LOC104814843, LOC104811023, LOC104810881, LOC104809075, LOC104821954, LOC104809323, LOC104823045, LOC104825921,
LOC104799720, LOC104817856, LOC104827352, LOC104821072, LOC104815934, LOC104805313, LOC104813752, LOC104822268, LOC104815698, LOC104801755, LOC104819526, LOC104800350, LOC104812098, LOC104810193, LOC104802795, LOC104813484, LOC104812220, LOC104814693, LOC104807828, LOC104825943, LOC104827757, LOC104806434, LOC104826950, LOC104804484, LOC104805143,
LOC104816570, LOC104821551, LOC104815604, LOC104818206, LOC104805379, LOC104803915, LOC104818655, LOC104809444, LOC104826563, LOC104803800, LOC104812812, LOC104798964, LOC104818127, LOC104816417, LOC104801123, LOC104816522, LOC104801271, LOC104814844, LOC104816814, LOC104802807, LOC104819808, LOC104812560, LOC104809823, LOC104826977, LOC104798493,
LOC104802298, LOC104815032, LOC104814266, LOC104826192, LOC104825072, LOC104819859, LOC104822957, LOC104812674, LOC104803558, LOC104804509, LOC104805982, LOC104810982, LOC104818471, LOC104808999, LOC104823648, LOC104814091, LOC104801230, LOC104799392, LOC104807417, LOC104801101, LOC104808495, LOC104807738, LOC104802734, LOC104820513, LOC104814887,
LOC104818605, LOC104799387, LOC104804171, LOC104807259, LOC104802439, LOC104816274, LOC104802088, LOC104813236, LOC104811757, LOC104802338, LOC104825461, LOC104816276, LOC104804723, LOC104801005, LOC104812436, LOC104803263, LOC104811295, LOC104820017, LOC104813307, LOC104800921, LOC104820856, LOC104821591, LOC104801045, LOC104818785, LOC104804736,
LOC104822057, LOC104813398, LOC104827186, LOC104814452, LOC104813989, LOC104827109, LOC104818223, LOC104810155, LOC104813295, LOC104814252, LOC104826975, LOC104819747, LOC104819775, LOC104810289, LOC104824002, LOC104822020, LOC104803318, LOC104800215, LOC104802610, LOC104803323, LOC104809705, LOC104821605, LOC104807081, LOC104825561, LOC104798599,
LOC104824498, LOC104814309, LOC104805942, LOC104801577, LOC104818474, LOC104800119, LOC104816897, LOC104826880, LOC104801281, LOC104804834, LOC104825042, LOC104804301, LOC104813473, LOC104798573, LOC104818604, LOC104810402, LOC104824316, LOC104805205, LOC104811488, LOC104816073, LOC104819876, LOC104807714, LOC104816588, LOC104807862, LOC104822258,
LOC104819200, LOC104804243, LOC104801084, LOC104798367, LOC104802320, LOC104808719, LOC104802202, LOC104822859, LOC104811342, LOC104808655, LOC104816926, LOC104821926, LOC104804661, LOC104806127, LOC104802085, LOC104821669, LOC104816178, LOC104805232, LOC104815532, LOC104817844, LOC104818826, LOC104799211, LOC104823849, LOC104807310, LOC104802731,
LOC104816185, LOC104818531, LOC104817750, LOC104826198, LOC104805414, LOC104817262, LOC104821328, LOC104799444, LOC104815582, LOC104803219, LOC104806474, LOC104818842, LOC104798641, LOC104798664, LOC104821467, LOC104816738, LOC104799726, LOC104827540, LOC104807321, LOC104826369, LOC104813254, LOC104800174, LOC104823514, LOC104809680, LOC104809108,
LOC104823511, LOC104825006, LOC104826885, LOC104821215, LOC104805426, LOC104808154, LOC104815675, LOC104814915, LOC104814324, LOC104801235, LOC104815075, LOC104820900, LOC104823370, LOC104805804, LOC104817872, LOC104805545, LOC104824943, LOC104827291, LOC104802566, LOC104824496, LOC104800164, LOC104826063, LOC104803005, LOC104801699, LOC104805375,
LOC104823014, LOC104806129, LOC104818511, LOC104817990, LOC104807954, LOC104824662, LOC104818741, LOC104812318, LOC104800970, LOC104822922, LOC104823116, LOC104821779, LOC104798536, LOC104824812, LOC104801798, LOC104825097, LOC104815927, LOC104812024, LOC104802192, LOC104817480, LOC104816938, LOC104807499, LOC104813462, LOC104798431, LOC104806728,
LOC104808804, LOC104806005, LOC104809124, LOC104807486, LOC104802639, LOC104817302, LOC104823860, LOC104801137, LOC104822527, LOC104810318, LOC104815867, LOC104819877, LOC104803065, LOC104827426, TRNAR-UCU, LOC104807521, LOC104813181, LOC104820623, LOC104818658, LOC104809555, LOC104822827, LOC104806758, LOC104806149, LOC104822700, LOC104801408,
LOC104817002, LOC104809040, LOC104798553, LOC104808971, LOC104818018, LOC104801728, LOC104813814, LOC104809206, LOC104808636, LOC104827714, LOC104826779, LOC104817708, LOC104817093, LOC104809575, LOC104800486, LOC104803919, LOC104809456, LOC104824748, LOC104817296, LOC104809117, LOC104812017, LOC104814061, LOC104809147, LOC104808498, LOC104812565,
LOC104802450, LOC104825325, LOC104802163, LOC104809107, LOC104809033, LOC104825127, LOC104825422, LOC104805981, LOC104802856, LOC104812128, LOC104810452, LOC104812252, LOC104815572, LOC104811507, LOC104801035, LOC104819067, LOC104824059, LOC104819574, LOC104803149, LOC104824987, LOC104818870, LOC104804105, LOC104826313, LOC104819583, LOC104807512,
LOC104824952, LOC104805207, LOC104800701, LOC104808271, LOC104815809, LOC104804858, LOC104817104, LOC104815878, LOC104800136, LOC104811316, LOC104798570, LOC104818750, LOC104827100, LOC104824516, LOC104799491, LOC104801428, LOC104801324, LOC104811493, LOC104827034, LOC104809248, LOC104805096, LOC104825552, LOC104810782, LOC104819794, LOC104799616,
LOC104799234, LOC104807951, LOC104808688, LOC104810451, LOC104820372, LOC104812888, LOC104807789, LOC104816236, LOC104824116, LOC104799057, LOC104816296, LOC104814686, LOC104813704, LOC104810579, LOC104802273, LOC104802645, LOC104799070, LOC104811540, LOC104815635, LOC104818739, LOC104804255, LOC104824730, LOC104813936, LOC104814040, LOC104824691,
LOC104807994, LOC104819062, LOC104827490, LOC104803248, LOC104818145, LOC104814863, LOC104805925, LOC104816957, LOC104805562, LOC104810340, LOC104811348, LOC104817306, LOC104817096, LOC104818224, LOC104817792, LOC104807414, LOC104805093, LOC104806586, LOC104806721, LOC104814258, LOC104809218, LOC104820958, LOC104822981, LOC104805996, LOC104822698,
LOC104821005, LOC104805285, LOC104808877, LOC104811698, LOC104801256, LOC104823568, LOC104813323, LOC104818399, LOC104807202, LOC104819674, LOC104821956, LOC104805556, LOC104808756, LOC104803658, LOC104808384, LOC104805384, LOC104813886, LOC104811291, LOC104799944, LOC104814442, LOC104813391, LOC104827288, LOC104815893, LOC104825723, LOC104804023,
LOC104823023, LOC104814561, LOC104819496, LOC104827710, LOC104826094, LOC104807577, LOC104804971, LOC104809769, LOC104809051, LOC104808699, LOC104819143, LOC104813424, LOC104826917, LOC104817545, LOC104823256, LOC104801683, LOC104804109, LOC104811391, LOC104825966, LOC104819326, LOC104798703, LOC104805415, LOC104807556, LOC104813695, LOC104820078,
LOC104823664, LOC104825167, LOC104826886, LOC104810887, LOC104813602, LOC104825243, LOC104820671, LOC104814014, LOC104826964, LOC104814820, LOC104800522, LOC104803949, LOC104803758, LOC104817973, LOC104800418, LOC104819815, LOC104818621, LOC104816259, LOC104800338, LOC104809528, LOC104801052, LOC104814792, LOC104825673, LOC104807846, LOC104819231,
LOC104804080, LOC104802857, LOC104808302, LOC104819246, LOC104804984, LOC104821907, LOC104801978, LOC104808665, LOC104806189, LOC104801548, LOC104810352, LOC104811835, LOC104814608, LOC104809941, LOC104813573, LOC104827428, LOC104824675, LOC104799428, LOC104803042, LOC104820916, LOC104817257, LOC104826662, LOC104821059, LOC104804071, LOC104816208,
LOC104825409, LOC104814107, LOC104817434, LOC104810359, LOC104818485, LOC104807920, LOC104803661, LOC104806227, LOC104803393, LOC104820362, LOC104822746, LOC104806281, LOC104809524, LOC104807201, LOC104810342, LOC104806821, LOC104802081, LOC104814099, LOC104800765, LOC104826058, LOC104813191, LOC104823554, LOC104800094, LOC104818030, LOC104821178,
LOC104812983, LOC104801298, LOC104814443, LOC104802151, LOC104817055, LOC104806234, LOC104801909, LOC104805305, LOC104806210, LOC104810082, LOC104823255, LOC104825877, LOC104804286, LOC104805593, LOC104806136, LOC104816480, LOC104823774, LOC104821510, LOC104818257, LOC104821146, LOC104822979, LOC104812430, LOC104811177, LOC104817488, LOC104810066,
LOC104825700, LOC104813029, LOC104808111, LOC104798787, LOC104817195, LOC104821083, LOC104798443, LOC104819740, LOC104812721, LOC104810217, LOC104804826, LOC104806524, LOC104799049, LOC104799941, LOC104811076, LOC104812757, LOC104818259, LOC104820233, LOC104799226, LOC104818440, LOC104815447, LOC104825023, LOC104809208, LOC104815186, LOC104821996,
LOC104802200, LOC104816340, LOC104807432, LOC104826476, LOC104814798, LOC104824348, LOC104819518, LOC104825946, LOC104811794, LOC104818823, LOC104798519, LOC104824478, LOC104813275, LOC104800495, LOC104804021, LOC104824011, LOC104826241, LOC104818330, LOC104811098, LOC104806366, LOC104808085, LOC104817337, LOC104815421, LOC104821069, LOC104812241,
LOC104798559, LOC104814025, LOC104810339, LOC104799747, LOC104812392, LOC104800724, LOC104815231, LOC104819671, LOC104827538, LOC104804742, LOC104809833, LOC104816273, LOC104812540, LOC104809019, LOC104806559, LOC104811406, LOC104816167, LOC104813189, LOC104807075, LOC104825440, LOC104818481, LOC104808191, LOC104812973, LOC104808247, LOC104816529,
LOC104826529, LOC104798782, LOC104803629, LOC104823904, LOC104827320, LOC104798980, LOC104810798, LOC104805208, LOC104821804, LOC104813548, LOC104804640, LOC104814548, LOC104805353, LOC104805032, LOC104811705, LOC104814339, LOC104799239, LOC104812154, LOC104822234, LOC104824789, LOC104812169, LOC104805958, LOC104805726, LOC104825058, LOC104806694,
LOC104824283, LOC104805049, LOC104827129, LOC104807435, LOC104802845, LOC104826550, LOC104814366, LOC104801671, LOC104810265, LOC104808723, LOC104807073, LOC104818238, LOC104814422, LOC104826168, LOC104811255, LOC104816671, LOC104810473, LOC104820957, LOC104826709, LOC104819134, LOC104803954, LOC104825329, LOC104821150, LOC104825760, LOC104813432,
LOC104802635, LOC104806986, LOC104819910, LOC104804681, LOC104821267, LOC104812675, TRNAG-GCC, LOC104818528, LOC104810303, LOC104814532, LOC104806362, LOC104809700, LOC104806020, LOC104801997, LOC104814537, LOC104823551, LOC104811820, LOC104813379, LOC104818369, LOC104813043, LOC104814853, LOC104800430, LOC104805613, LOC104799792, LOC104826997,
LOC104805139, LOC104805299, LOC104819611, LOC104800647, LOC104801508, LOC104826941, LOC104805861, LOC104808583, LOC104821925, LOC104802982, LOC104808190, LOC104809024, LOC104818081, LOC104825447, LOC104804240, LOC104823527, LOC104808798, LOC104803885, LOC104805467, LOC104812762, LOC104802587, LOC104805122, LOC104803334, LOC104815253, LOC104801976,
LOC104821720, LOC104808039, LOC104827191, LOC104809434, LOC104805472, LOC104814662, LOC104809249, LOC104818624, LOC104819733, LOC104813425, LOC104827103, LOC104816934, LOC104808564, LOC104824634, LOC104798901, LOC104820932, LOC104811419, LOC104803017, LOC104802721, LOC104816305, LOC104825381, LOC104824384, LOC104826000, LOC104819530, LOC104802431,
LOC104819960, LOC104806070, LOC104806891, LOC104823547, LOC104804728, LOC104823637, LOC104798571, LOC104800731, LOC104819444, LOC104825385, LOC104807241, LOC104826847, LOC104811073, LOC104813370, LOC104810336, LOC104809183, LOC104821831, LOC104808095, LOC104806615, LOC104810323, LOC104816294, LOC104824886, LOC104798742, LOC104826366, LOC104811148,
LOC104824014, LOC104801072, LOC104802679, LOC104827132, LOC104799850, LOC104817341, LOC104812771, LOC104821093, LOC104812658, LOC104826630, LOC104800528, LOC104810980, LOC104801838, LOC104820896, LOC104824152, LOC104825559, LOC104802995, LOC104808944, LOC104807841, LOC104807068, LOC104814275, LOC104806822, LOC104824553, LOC104813335, LOC104807296,
LOC104825515, LOC104817367, LOC104819378, LOC104808632, LOC104820236, LOC104804519, LOC104798896, LOC104798495, LOC104812925, LOC104798722, LOC104825309, LOC104809414, LOC104799455, LOC104818796, LOC104823838, LOC104815403, LOC104800081, LOC104825192, LOC104815868, LOC104820830, LOC104821066, LOC104811562, LOC104827365, LOC104814015, LOC104814495,
LOC104813320, LOC104814447, LOC104827736, LOC104807687, LOC104806015, LOC104804761, LOC104810022, LOC104807908, LOC104817172, LOC104799773, LOC104821268, LOC104824102, LOC104807963, LOC104808349, LOC104802299, LOC104809857, LOC104818727, LOC104823969, LOC104812330, LOC104822814, LOC104806131, LOC104816574, LOC104823796, LOC104825028, LOC104822063,
LOC104808149, LOC104813479, LOC104808931, LOC104800861, LOC104803746, LOC104825984, LOC104805546, LOC104811032, LOC104801167, LOC104816109, LOC104815944, LOC104823271, LOC104825498, LOC104824391, LOC104802389, LOC104817773, LOC104821733, LOC104809039, LOC104817542, LOC104812192, LOC104812951, LOC104815266, LOC104819047, LOC104802557, LOC104802974,
LOC104816300, LOC104823928, LOC104805293, LOC104807775, LOC104811084, LOC104813171, LOC104808367, LOC104801445, LOC104822311, LOC104817804, LOC104827031, LOC104803712, LOC104824779, LOC104799683, LOC104806729, LOC104825256, LOC104811308, LOC104824159, LOC104818439, LOC104819459, LOC104807472, LOC104812386, LOC104819990, LOC104813134, LOC104813147,
LOC104799839, LOC104815325, LOC104799833, LOC104814870, LOC104820643, LOC104824721, LOC104810042, LOC104817668, LOC104827160, LOC104821482, LOC104800939, LOC104810659, LOC104800349, LOC104803272, LOC104798501, LOC104814679, LOC104826751, LOC104810513, LOC104826220, LOC104818115, LOC104818076, LOC104813644, LOC104812910, LOC104800203, LOC104809259,
LOC104827301, LOC104807264, LOC104802448, LOC104824208, LOC104827019, LOC104798551, LOC104813719, LOC104805575, LOC104813802, LOC104808711, LOC104818803, LOC104807668, LOC104824589, LOC104819984, LOC104804851, LOC104821477, LOC104811756, LOC104808343, LOC104800005, LOC104819238, LOC104813077, LOC104827683, LOC104805664, LOC104800111, LOC104810789,
LOC104814115, LOC104820014, LOC104813280, LOC104803129, LOC104804179, LOC104811286, LOC104810508, LOC104821205, LOC104819656, LOC104816518, LOC104804175, LOC104817059, LOC104827111, LOC104815126, LOC104799081, LOC104823452, LOC104827281, LOC104799436, LOC104801555, LOC104825681, LOC104814941, LOC104821299, LOC104825376, LOC104821395, LOC104823660,
LOC104802596, LOC104809852, LOC104823622, LOC104805673, LOC104819820, LOC104805158, LOC104819636, LOC104816543, LOC104802230, LOC104800405, LOC104820527, LOC104809126, LOC104818654, LOC104816098, LOC104812759, LOC104801614, LOC104806577, LOC104825360, LOC104826056, LOC104822036, LOC104826619, LOC104820345, LOC104808896, LOC104817473, LOC104821909,
LOC104825733, LOC104807568, LOC104820454, LOC104819014, LOC104802681, LOC104802766, LOC104805508, LOC104808823, LOC104826213, LOC104812246, LOC104812285, LOC104825783, LOC104807988, LOC104812819, LOC104805462, LOC104812389, LOC104814937, LOC104823571, LOC104802443, LOC104805277, LOC104810851, LOC104816558, LOC104799530, LOC104817482, LOC104815304,
LOC104802021, LOC104817283, LOC104806275, LOC104823618, LOC104803984, LOC104810746, LOC104809153, LOC104819127, LOC104803450, LOC104802529, LOC104827588, LOC104806542, LOC104799473, LOC104819918, LOC104802733, LOC104810707, LOC104799352, LOC104808237, LOC104820923, LOC104820271, LOC104821658, LOC104819949, LOC104798543, LOC104801809, LOC104811217,
LOC104825435, LOC104807850, LOC104819816, LOC104803869, LOC104798731, LOC104823647, LOC104801975, LOC104802164, LOC104824368, LOC104804162, LOC104802112, LOC104810914, LOC104820184, LOC104808624, LOC104812666, LOC104810509, LOC104811959, LOC104799635, LOC104804920, LOC104818080, LOC104808661, LOC104808918, LOC104800273, LOC104799114, LOC104823434,
LOC104804560, LOC104823444, LOC104800867, LOC104819768, LOC104808738, LOC104804443, LOC104803576, LOC104806301, LOC104805045, LOC104805558, LOC104823190, LOC104805420, LOC104822032, LOC104819923, LOC104810845, LOC104818187, LOC104809223, LOC104822368, LOC104827381, LOC104817846, LOC104825835, LOC104817196, LOC104804494, LOC104819669, LOC104827302,
LOC104813546, LOC104813737, LOC104816220, LOC104801476, LOC104812937, LOC104820081, LOC104821848, LOC104818609, LOC104808966, LOC104799320, LOC104815037, LOC104810103, LOC104811537, LOC104819756, LOC104827756, LOC104802704, LOC104817259, LOC104819684, LOC104825846, LOC104811889, LOC104799631, LOC104825459, LOC104818411, LOC104820634, LOC104808250,
LOC104818774, LOC104821158, LOC104802168, LOC104813969, LOC104821006, LOC104812865, LOC104820852, LOC104809991, LOC104803074, LOC104821935, LOC104801163, LOC104803315, LOC104809853, LOC104825457, LOC104817991, LOC104818055, LOC104798845, LOC104818022, LOC104821258, LOC104813987, LOC104817254, LOC104800475, LOC104821929, LOC104815849, LOC104799939,
LOC104800033, LOC104812914, LOC104811107, LOC104811555, LOC104814408, LOC104815074, LOC104809419, LOC104798370, LOC104808249, LOC104802134, LOC104800598, LOC104823022, LOC104801329, LOC104807323, LOC104813256, LOC104809261, LOC104806740, LOC104814964, LOC104803405, LOC104817648, LOC104807904, LOC104799351, LOC104825913, LOC104802071, LOC104801382,
LOC104800879, LOC104806350, LOC104814521, LOC104807831, LOC104821916, LOC104817064, LOC104821987, LOC104801095, LOC104824530, LOC104801278, LOC104824332, LOC104827013, LOC104805229, LOC104801219, LOC104807922, LOC104809715, LOC104813748, LOC104805059, LOC104813025, LOC104817250, LOC104824222, LOC104813499, LOC104813215, LOC104822582, LOC104820482,
LOC104803664, LOC104818831, LOC104813434, LOC104815897, LOC104814948, LOC104819050, LOC104821855, LOC104815240, LOC104821662, LOC104817509, LOC104801323, LOC104798451, LOC104807142, LOC104800599, LOC104822461, LOC104827122, LOC104822400, LOC104801544, LOC104813085, LOC104806860, LOC104814507, LOC104811580, LOC104826734, LOC104817787, LOC104802765,
LOC104823853, LOC104812928, LOC104825077, LOC104822456, LOC104815460, LOC104819008, LOC104823281, LOC104810969, LOC104803745, LOC104805810, LOC104821421, LOC104825606, LOC104808280, LOC104811340, LOC104808739, LOC104827256, LOC104806290, LOC104811298, LOC104802713, LOC104823822, LOC104818020, LOC104816028, LOC104801164, LOC104821020, LOC104799817,
LOC104814784, LOC104814582, LOC104807120, LOC104819148, LOC104813571, LOC104815342, LOC104827741, LOC104798422, LOC104799759, LOC104811242, LOC104820805, LOC104812825, LOC104823204, LOC104799287, LOC104822123, LOC104806461, LOC104812374, LOC104803278, LOC104804322, LOC104804111, LOC104809209, LOC104825600, LOC104810015, LOC104820178, LOC104803697,
LOC104818442, LOC104826999, LOC104802752, LOC104808829, LOC104800207, LOC104804791, LOC104800441, LOC104810778, LOC104827097, LOC104820193, LOC104813386, LOC104815101, LOC104810808, LOC104807431, LOC104812606, LOC104826321, LOC104811948, LOC104800616, LOC104808582, LOC104799920, LOC104813055, LOC104823517, LOC104819721, LOC104817912, LOC104803050,
LOC104820341, LOC104813815, LOC104802133, LOC104802074, LOC104820263, LOC104800798, LOC104825981, LOC104813187, LOC104809987, LOC104804481, LOC104800899, LOC104817485, LOC104804551, LOC104819582, LOC104817920, LOC104808761, LOC104816622, LOC104806976, LOC104813293, LOC104809808, LOC104804012, LOC104803990, LOC104813258, LOC104813194, LOC104801660,
LOC104798783, LOC104812244, LOC104801814, LOC104814538, LOC104800187, LOC104820548, LOC104808256, LOC104818812, LOC104810197, LOC104816952, LOC104798918, LOC104826124, LOC104804107, LOC104815078, LOC104827357, LOC104808327, LOC104809088, LOC104819748, LOC104827040, LOC104821010, LOC104802994, LOC104826233, LOC104815501, LOC104806695, LOC104798427,
LOC104810135, LOC104816746, LOC104818415, LOC104807229, LOC104818366, LOC104817469, LOC104818189, LOC104816832, LOC104816540, LOC104826355, LOC104818973, LOC104800210, LOC104811955, LOC104818373, LOC104806205, LOC104807226, LOC104799750, LOC104806967, LOC104823892, LOC104810589, LOC104808942, LOC104818089, LOC104809461, LOC104814979, LOC104824853,
LOC104822324, LOC104813472, LOC104823603, LOC104816267, LOC104814148, LOC104821341, LOC104802838, LOC104807844, LOC104812723, LOC104813593, LOC104805796, LOC104814431, LOC104817732, LOC104802401, LOC104823617, LOC104806233, LOC104809679, LOC104817577, LOC104799043, LOC104820045, LOC104807957, LOC104810771, LOC104816825, LOC104824896, LOC104814080,
LOC104822050, LOC104806582, LOC104801622, LOC104806862, LOC104812388, LOC104815943, LOC104826855, LOC104811774, LOC104826663, LOC104813773, LOC104802505, LOC104803779, LOC104805522, LOC104816159, LOC104827197, LOC104802104, LOC104819352, LOC104800252, LOC104807146, LOC104815065, LOC104813712, LOC104811706, LOC104827383, LOC104816293, LOC104806725,
LOC104822383, LOC104826490, LOC104805169, LOC104802695, LOC104817333, LOC104809841, LOC104822423, LOC104825014, LOC104826585, LOC104821426, LOC104802755, LOC104822283, LOC104803246, LOC104801325, LOC104799258, LOC104826064, LOC104802259, LOC104823196, LOC104817438, LOC104803489, LOC104817853, LOC104804548, LOC104817985, LOC104819384, LOC104812772,
LOC104798545, LOC104800638, LOC104810534, LOC104807313, LOC104799208, LOC104816268, LOC104817860, LOC104819873, LOC104821852, LOC104804093, LOC104814461, LOC104806164, LOC104805692, LOC104816737, LOC104812416, LOC104817937, LOC104807105, LOC104811196, LOC104817372, LOC104809943, LOC104799167, LOC104802035, LOC104815267, LOC104804711, LOC104800849,
LOC104800384, LOC104814362, LOC104803797, LOC104819759, LOC104799268, LOC104813994, LOC104823081, LOC104807947, LOC104820444, LOC104801550, LOC104824070, LOC104802963, LOC104815353, LOC104816360, LOC104798505, LOC104827066, LOC104800900, LOC104807301, LOC104824431, LOC104804198, LOC104812520, LOC104826599, LOC104813216, LOC104823965, LOC104816034,
LOC104818387, LOC104819379, LOC104815727, LOC104826708, LOC104800519, LOC104799488, LOC104812806, LOC104804396, LOC104798340, LOC104800632, LOC104819621, LOC104810802, LOC104824929, LOC104803131, LOC104801791, LOC104802744, LOC104800865, LOC104825349, LOC104807886, LOC104813261, LOC104819927, LOC104802526, LOC104817174, LOC104800975, LOC104809120,
LOC104803138, LOC104802656, LOC104808407, LOC104817390, LOC104802891, LOC104805622, LOC104807467, LOC104808987, LOC104814435, LOC104825186, LOC104825407, LOC104808875, LOC104810223, LOC104805120, LOC104803424, LOC104800665, LOC104799384, LOC104809824, LOC104815794, LOC104810945, LOC104816182, LOC104812253, LOC104799048, LOC104819100, LOC104820370,
LOC104812056, LOC104822725, LOC104801415, LOC104802661, LOC104823684, LOC104812263, LOC104799637, LOC104818832, LOC104808821, LOC104824822, LOC104801519, LOC104812953, LOC104798905, LOC104809627, LOC104818639, LOC104800465, LOC104805792, LOC104806653, LOC104808391, LOC104816618, LOC104800387, LOC104803918, LOC104818899, LOC104813340, LOC104804329,
LOC104804528, LOC104819139, LOC104805209, LOC104809315, LOC104811473, LOC104819607, LOC104817018, LOC104822878, LOC104811838, LOC104809781, LOC104809333, LOC104825318, LOC104821155, LOC104805038, LOC104816642, LOC104826431, LOC104798683, LOC104816403, LOC104810464, LOC104819394, LOC104817670, LOC104815646, LOC104809423, LOC104803895, LOC104807237,
LOC104813246, LOC104799401, LOC104804031, LOC104822608, LOC104814218, LOC104821270, LOC104814235, LOC104807762, LOC104818696, LOC104810331, LOC104815285, LOC104810540, LOC104826617, LOC104806048, LOC104811627, LOC104802397, LOC104805882, LOC104803119, LOC104824282, LOC104813202, LOC104822953, LOC104800238, LOC104820137, LOC104821504, LOC104818533,
LOC104807445, LOC104824432, LOC104824069, LOC104818958, LOC104820373, LOC104798441, LOC104805439, LOC104807642, LOC104807877, LOC104817745, LOC104805985, LOC104822436, LOC104825025, LOC104819179, LOC104814885, LOC104814509, LOC104805348, LOC104822632, LOC104812183, LOC104822569, LOC104815970, LOC104820447, LOC104813791, LOC104803486, LOC104807610,
LOC104812396, LOC104800567, LOC104825666, LOC104826026, LOC104815500, LOC104801531, LOC104805698, LOC104817730, LOC104803294, LOC104805564, TRNAN-GUU, LOC104808494, LOC104804140, LOC104801695, LOC104809566, LOC104810795, LOC104825043, LOC104805728, LOC104805493, LOC104817897, LOC104806693, LOC104817346, LOC104825044, LOC104811504, LOC104800500,
LOC104815895, LOC104800906, LOC104803564, LOC104804333, LOC104823830, LOC104816535, LOC104827660, LOC104824799, LOC104806879, LOC104815593, LOC104816242, LOC104814547, LOC104821424, LOC104826100, LOC104812405, LOC104808035, LOC104805748, LOC104825953, LOC104799999, LOC104823877, LOC104803907, LOC104812527, LOC104803282, LOC104823573, LOC104803705,
LOC104821340, LOC104814429, LOC104824509, LOC104799061, LOC104803687, LOC104805630, LOC104818129, LOC104821202, LOC104816043, LOC104802732, LOC104806002, LOC104818252, LOC104823974, LOC104810709, LOC104812838, LOC104803121, LOC104820981, LOC104801465, LOC104809415, LOC104813064, LOC104809930, LOC104799844, LOC104824716, LOC104821585, LOC104809613,
LOC104810833, LOC104810915, LOC104811662, LOC104824242, LOC104820921, LOC104799855, LOC104825717, LOC104818659, LOC104814009, LOC104815244, LOC104811770, LOC104803594, LOC104798736, LOC104820560, LOC104812129, LOC104806912, LOC104798798, LOC104807631, LOC104817783, LOC104818007, LOC104815984, LOC104821501, LOC104814081, LOC104827390, LOC104821080,
LOC104805818, LOC104798978, LOC104820514, LOC104802876, LOC104807919, LOC104826188, LOC104818512, LOC104805357, LOC104805585, LOC104798334, LOC104798694, LOC104820580, LOC104799026, LOC104820430, LOC104801927, LOC104807101, LOC104813380, LOC104815396, LOC104813612, LOC104810007, LOC104816127, LOC104800213, LOC104803070, LOC104822090, LOC104808138,
LOC104809057, LOC104810542, LOC104815327, LOC104825958, LOC104805621, LOC104820374, LOC104823100, LOC104806469, LOC104811495, LOC104827363, LOC104812002, LOC104820024, LOC104816986, LOC104809177, LOC104807378, LOC104825905, LOC104817711, LOC104812043, LOC104823327, LOC104807778, LOC104798514, LOC104824382, LOC104816860, LOC104802870, LOC104798534,
LOC104803264, LOC104801100, LOC104818841, LOC104819398, LOC104821740, LOC104799412, LOC104805520, LOC104811435, LOC104825699, LOC104825773, LOC104819330, LOC104808125, LOC104825669, LOC104803383, LOC104814791, LOC104820827, LOC104822019, LOC104807529, LOC104822156, LOC104815804, LOC104802594, LOC104815724, LOC104803813, LOC104806763, LOC104814960,
LOC104803453, LOC104805689, LOC104818280, LOC104807621, LOC104827516, LOC104812276, LOC104812979, LOC104807843, LOC104803884, LOC104811077, LOC104809515, LOC104827119, LOC104823131, LOC104812309, LOC104811156, LOC104820169, LOC104800292, LOC104807215, LOC104803035, LOC104818126, LOC104821070, LOC104808092, LOC104817669, LOC104811920, LOC104807552,
LOC104827356, LOC104811909, LOC104820035, LOC104821805, LOC104825365, LOC104800497, LOC104802260, LOC104807557, LOC104807128, LOC104824882, LOC104799262, LOC104800217, LOC104819536, LOC104799391, LOC104802428, LOC104810073, LOC104798414, LOC104825813, LOC104826933, LOC104805017, LOC104813448, LOC104800866, LOC104799632, LOC104818945, LOC104808148

Regulon: LOC104802005 targets
Product: MADS-box protein SOC1-like
